Motor proteins - Anopheles marshallii
KEGG pathway amrs04814
Organism: Anopheles marshallii (Eukaryotes > Animals > Insects > Diptera)
Genes are placed on KEGG's reference pathway by orthology. The organism may not use every step.
Only part of this genome's gene assignments is listed here.
Class: Cellular Processes > Cell motility

[Genes]
* DCTN1-p150 (128719259): dynactin 1 [K04648]
* 128707052: actin, muscle-type A2-like [K05692]
* 128707604: actin-87E [K05692]
* 128707876: actin, indirect flight muscle-like [K05692]
* 128709853: actin-5C [K05692]
* 128711762: actin, muscle [K05692]
* 128714446: actin-3-like [K05692]
* 128719870: actin-1 [K05692]
* 128708381: tubulin alpha-1 chain-like isoform X1 [K07374]
* 128716033: tubulin beta chain-like [K07375]
* zip (128713723): myosin heavy chain 9/10/11/14 [K10352]
* didum (128715561): myosin V [K10357]
* jar (128708838): myosin VI [K10358]
* 128718978: myosin IX [K10360]
* Myo10A (128711141): myosin XV [K10361]
* Mhcl (128718529): myosin XVIII [K10362]
* cpa (128712224): F-actin-capping protein subunit alpha [K10364]
* cpb (128712386): F-actin-capping protein subunit beta [K10365]
* Tm1 (128709735): tropomyosin 1 [K10373]
* gammaTub23C (128712398): tubulin gamma [K10389]
* unc-104 (128709487): kinesin family member 1 [K10392]
* Klp10A (128714299): kinesin family member 2/24 [K10393]
* Klp64D (128709666): kinesin family member 3A [K10394]
* Klp3A (128711844): kinesin family member 4 [K10395]
* 128714489: kinesin family member 5 (plus-end-directed kinesin ATPase) [K10396; EC 5.6.1.3]
* Klp61F (128711688): kinesin family member 11 [K10398]
* Klp54D (128719605): kinesin family member 12 [K10399]
* Klp67A (128711192): kinesin family member 18A [K10401]
* sub (128714223): kinesin family member 20 [K10402]
* 128715741: kinesin family member 26 [K10404]
* 128719811: kinesin family member C1 (minus-end-directed kinesin ATPase) [K10405; EC 5.6.1.4]
* Klc (128711500): kinesin light chain [K10407]
* 128712135: dynein axonemal intermediate chain 1 [K10409]
* 128713893: dynein axonemal light chain 4 [K10412]
* Dhc64C (128708206): dynein cytoplasmic 1 heavy chain [K10413]
* btv (128719795): dynein cytoplasmic 2 heavy chain [K10414]
* sw (128715651): dynein cytoplasmic 1 intermediate chain [K10415]
* 128714525: dynein cytoplasmic 2 light intermediate chain [K10417]
* 128707633: dynein light chain LC8-type [K10418]
* Dlc90F (128719743): dynein light chain Tctex-type 1/3 [K10420]
* DCTN2-p50 (128706984): dynactin 2 [K10424]
* DCTN3-p24 (128708589): dynactin 3 [K10425]
* DCTN4-p62 (128709420): dynactin 4 [K10426]
* DCTN5-p25 (128711879): dynactin 5 [K10427]
* DCTN6-p27 (128713895): dynactin 6 [K10428]
* cmet (128712800): centromeric protein E [K11498]
* wupA (128717869): troponin I, cardiac muscle [K12044]
* TpnT (128710101): troponin T, fast skeletal muscle [K12046]
* Mlc-c (128710886): myosin light chain 6 [K12751]
* hook (128713939): protein HOOK3 [K16536]
* Arp1 (128709701): centractin [K16575]
* Arp10 (128707748): actin-related protein 10 [K16576]
* 128707502: BICD family-like cargo adapter [K16756]
* pav (128711584): kinesin family member 23 [K17387]
* Mhc (128715568): myosin heavy chain 6/7 [K17751]
* neb (128715990): kinesin family member 14 [K17915]
* Klp98A (128717910): kinesin family member 16B [K17916]
* Klp68D (128709651): kinesin family member 3B [K20196]
* Kif3C (128707125): kinesin family member 17 [K20198]
* Klp31E (128712352): kinesin family member 21 [K24185]
* mmm (128712329): dynein axonemal intermediate chain 3 [K24722]
* 128713854: dynein axonemal intermediate chain 4 [K24723]
* Kap3 (128709250): kinesin-associated protein 3 [K25388]
* Kif19A (128708525): kinesin family member 19 [K26157]
